EMBL GEMs Paenibacillus algorifonticola XJ259: Nucleotide Salvage Pathway
Organism: Paenibacillus algorifonticola XJ259
100 reactions and 67 genes.
The model file names no subsystems; reactions are grouped by the subsystem or pathway that their identifiers have in BiGG, VMH, KEGG or MetaCyc, so a group may be only a fragment of its pathway.

1. 2',3'-cyclic-nucleotide phosphodiesterase (UMP) (periplasm), EC 3.1.4.16
   2',3'-Cyclic UMP + H2O => 3'-UMP + H+  (periplasm)
   Genes: WP_082110813.1

2. 3'-nucleotidase (UMP) (periplasm), EC 3.1.3.6
   3'-UMP + H2O => Phosphate + Uridine  (periplasm)
   Genes: WP_082110813.1

3. 2',3'-cyclic-nucleotide phosphodiesterase (CMP) (periplasm), EC 3.1.4.16
   2',3'-Cyclic CMP + H2O => 3'-cmp + H+  (periplasm)
   Genes: WP_082110813.1

4. 3'-nucleotidase (CMP) (periplasm), EC 3.1.3.6
   3'-cmp + H2O => Cytidine + Phosphate  (periplasm)
   Genes: WP_082110813.1

5. 2',3'-cyclic-nucleotide phosphodiesterase (AMP) (periplasm), EC 3.1.4.16
   2',3'-Cyclic AMP + H2O => 3'-AMP + H+  (periplasm)
   Genes: WP_082110813.1

6. 3'-nucleotidase (AMP) (periplasm), EC 3.1.3.6
   3'-AMP + H2O => Adenosine + Phosphate  (periplasm)
   Genes: WP_082110813.1

7. 2',3'-cyclic-nucleotide phosphodiesterase (GMP) (periplasm), EC 3.1.4.16
   2',3'-Cyclic GMP + H2O => 3'-GMP + H+  (periplasm)
   Genes: WP_082110813.1

8. 3'-nucleotidase (GMP) (periplasm), EC 3.1.3.6
   3'-GMP + H2O => Guanosine + Phosphate  (periplasm)
   Genes: WP_082110813.1

9. Adenylate kinase, EC 2.7.4.3
   AMP + ATP <=> 2 ADP  (cytosol)
   Genes: WP_046234245.1

10. Adentylate kinase (GTP), EC 2.7.4.4
   AMP + GTP <=> ADP + GDP  (cytosol)
   Genes: WP_046229588.1

11. Adenylate cyclase, EC 4.6.1.1
   ATP => CAMP + Diphosphate  (cytosol)
   Genes: WP_052737022.1

12. 3',5'-cyclic-nucleotide phosphodiesterase, EC 3.1.4.53
   CAMP + H2O => AMP + H+  (cytosol)
   Genes: WP_052736900.1 or WP_082110670.1

13. ATP amine hydrolysis (spontaneous), EC 3.5.4.18
   ATP + H+ + H2O => ITP + Ammonium  (cytosol)
   Genes: none (spontaneous)

14. Nucleoside-triphosphatase (ITP), EC 3.6.1.5
   H2O + ITP => H+ + IDP + Phosphate  (cytosol)
   Genes: WP_046230831.1

15. Nucleoside triphosphate pyrophosphorylase (itp), EC 3.6.1.8
   H2O + ITP => H+ + IMP + Diphosphate  (cytosol)
   Genes: WP_046229460.1 or WP_046234422.1

16. 5'-nucleotidase (IMP), EC 3.1.3.5
   H2O + IMP => Inosine + Phosphate  (cytosol)
   Genes: WP_046229550.1

17. Inosine hydrolase, EC 3.2.2.8
   H2O + Inosine => Hypoxanthine + D-Ribose  (cytosol)
   Genes: WP_046229273.1 or WP_046231397.1 or WP_046234067.1

18. Hypoxanthine dehydrogenase, EC 1.17.1.4
   H2O + Hypoxanthine + NAD+ => H+ + NADH + Xanthine  (cytosol)
   Genes: WP_046233164.1 or WP_052737179.1 or WP_074904629.1 or WP_082110978.1 or WP_082110979.1

19. Purine-nucleoside phosphorylase (Xanthosine), EC 2.4.2.1
   Phosphate + Xanthosine <=> Alpha-D-Ribose 1-phosphate + Xanthine  (cytosol)
   Genes: WP_046231978.1 or WP_046233744.1

20. Purine-nucleoside phosphorylase (Adenosine), EC 2.4.2.1
   Adenosine + Phosphate <=> Adenine + Alpha-D-Ribose 1-phosphate  (cytosol)
   Genes: WP_046231978.1 or WP_046233744.1

21. Adenine deaminase, EC 3.5.4.2
   Adenine + H+ + H2O => Hypoxanthine + Ammonium  (cytosol)
   Genes: WP_046230984.1 or WP_046234063.1

22. Hypoxanthine phosphoribosyltransferase (Hypoxanthine), EC 2.4.2.8
   Hypoxanthine + 5-Phospho-alpha-D-ribose 1-diphosphate => IMP + Diphosphate  (cytosol)
   Genes: WP_046234433.1

23. Purine-nucleoside phosphorylase (Inosine), EC 2.4.2.15
   Inosine + Phosphate <=> Hypoxanthine + Alpha-D-Ribose 1-phosphate  (cytosol)
   Genes: WP_046231978.1 or WP_046233744.1

24. Purine-nucleoside phosphorylase (Deoxyinosine), EC 2.4.2.4
   Deoxyinosine + Phosphate <=> 2-Deoxy-D-ribose 1-phosphate + Hypoxanthine  (cytosol)
   Genes: WP_046231978.1 or WP_046233744.1

25. Deoxyuridine phosphorylase, EC 2.4.2.4
   Deoxyuridine + Phosphate <=> 2-Deoxy-D-ribose 1-phosphate + Uracil  (cytosol)
   Genes: WP_046233743.1

26. Purine-nucleoside phosphorylase (Deoxyadenosine), EC 2.4.2.1
   Deoxyadenosine + Phosphate <=> 2-Deoxy-D-ribose 1-phosphate + Adenine  (cytosol)
   Genes: WP_046231978.1 or WP_046233744.1

27. Purine-nucleoside phosphorylase (Deoxyguanosine), EC 2.4.2.4
   Deoxyguanosine + Phosphate <=> 2-Deoxy-D-ribose 1-phosphate + Guanine  (cytosol)
   Genes: WP_046231978.1 or WP_046233744.1

28. Thymidine phosphorylase, EC 2.4.2.4
   Phosphate + Thymidine <=> 2-Deoxy-D-ribose 1-phosphate + Thymine  (cytosol)
   Genes: WP_046233743.1

29. Guanine deaminase, EC 3.5.4.3
   Guanine + H+ + H2O => Ammonium + Xanthine  (cytosol)
   Genes: WP_046232611.1

30. Xanthine dehydrogenase, EC 1.17.1.4
   H2O + NAD+ + Xanthine => H+ + NADH + Urate  (cytosol)
   Genes: WP_046233164.1 or WP_052737179.1 or WP_074904629.1 or WP_082110978.1 or WP_082110979.1

31. Xanthine phosphoribosyltransferase, EC 2.4.2.8
   5-Phospho-alpha-D-ribose 1-diphosphate + Xanthine => Diphosphate + Xanthosine 5'-phosphate  (cytosol)
   Genes: WP_046229686.1

32. 5'-nucleotidase (XMP), EC 3.1.3.5
   H2O + Xanthosine 5'-phosphate => Phosphate + Xanthosine  (cytosol)
   Genes: WP_046229550.1 or WP_082110813.1

33. Xanthosine hydrolase, EC 3.2.2.1
   H2O + Xanthosine => D-Ribose + Xanthine  (cytosol)
   Genes: WP_046229273.1 or WP_046231397.1

34. Guanine phosphoribosyltransferase, EC 2.4.2.8
   Guanine + 5-Phospho-alpha-D-ribose 1-diphosphate => GMP + Diphosphate  (cytosol)
   Genes: WP_046229448.1 or WP_046230853.1 or WP_046234433.1

35. Guanylate kinase (GMP:ATP), EC 2.7.4.8
   ATP + GMP <=> ADP + GDP  (cytosol)
   Genes: WP_046229588.1 or WP_046230594.1 or WP_082110770.1

36. 5'-nucleotidase (GMP), EC 3.1.3.5
   GMP + H2O => Guanosine + Phosphate  (cytosol)
   Genes: WP_046229550.1 or WP_082110813.1

37. Purine-nucleoside phosphorylase (Guanosine), EC 2.4.2.15
   Guanosine + Phosphate <=> Guanine + Alpha-D-Ribose 1-phosphate  (cytosol)
   Genes: WP_046231978.1 or WP_046233744.1

38. Pyrimidine-nucleoside phosphorylase (uracil), EC 2.4.2.3
   Phosphate + Uridine <=> Alpha-D-Ribose 1-phosphate + Uracil  (cytosol)
   Genes: WP_046233743.1 or WP_046234373.1

39. Uracil phosphoribosyltransferase, EC 2.4.2.9
   5-Phospho-alpha-D-ribose 1-diphosphate + Uracil => Diphosphate + UMP  (cytosol)
   Genes: WP_046230437.1 or WP_046231319.1

40. 5'-nucleotidase (UMP), EC 3.1.3.5
   H2O + UMP => Phosphate + Uridine  (cytosol)
   Genes: WP_046229550.1 or WP_046229697.1 or WP_082110813.1

41. UMP kinase, EC 2.7.4.4
   ATP + UMP <=> ADP + UDP  (cytosol)
   Genes: WP_046230744.1 or WP_046232122.1 or WP_046233617.1

42. Adenine phosphoribosyltransferase, EC 2.4.2.8
   Adenine + 5-Phospho-alpha-D-ribose 1-diphosphate => AMP + Diphosphate  (cytosol)
   Genes: WP_046229448.1 or WP_046230853.1

43. Cytidylate kinase (CMP), EC 2.7.4.25
   ATP + CMP <=> ADP + CDP  (cytosol)
   Genes: WP_046232122.1

44. Nucleoside-diphosphate kinase (ATP:CDP), EC 2.7.4.6
   ATP + CDP <=> ADP + CTP  (cytosol)
   Genes: WP_046232039.1 or WP_046233306.1

45. Nucleoside-triphosphatase (CTP), EC 3.6.1.5
   CTP + H2O => CDP + H+ + Phosphate  (cytosol)
   Genes: WP_046230831.1

46. Ribonucleoside-diphosphate reductase (CDP), EC 1.17.4.1
   CDP + Reduced thioredoxin => DCDP + H2O + Oxidized thioredoxin  (cytosol)
   Genes: WP_046229249.1

47. Cytidylate kinase (dCMP), EC 2.7.4.25
   ATP + DCMP <=> ADP + DCDP  (cytosol)
   Genes: WP_046232122.1

48. Nucleoside-diphosphate kinase (ATP:dCDP), EC 2.7.4.6
   ATP + DCDP <=> ADP + DCTP  (cytosol)
   Genes: WP_046232039.1 or WP_046233306.1

49. Nucleoside triphosphate pyrophosphorylase (dctp), EC 3.6.1.65
   DCTP + H2O => DCMP + H+ + Diphosphate  (cytosol)
   Genes: WP_046231544.1 or WP_046234422.1

50. 5'-nucleotidase (dCMP), EC 3.1.3.89
   DCMP + H2O => Deoxycytidine + Phosphate  (cytosol)
   Genes: WP_046230269.1 or WP_082110813.1

51. Deoxycytidine deaminase, EC 3.5.4.5
   Deoxycytidine + H+ + H2O => Deoxyuridine + Ammonium  (cytosol)
   Genes: WP_046229911.1

52. Deoxyuridine kinase (ATP:Deoxyuridine), EC 2.7.1.21
   ATP + Deoxyuridine => ADP + DUMP + H+  (cytosol)
   Genes: WP_046229661.1

53. 5'-nucleotidase (dUMP), EC 3.1.3.89
   DUMP + H2O => Deoxyuridine + Phosphate  (cytosol)
   Genes: WP_046229697.1 or WP_046230269.1 or WP_082110813.1

54. Thymidylate synthase, EC 2.1.1.45
   DUMP + 5,10-Methylenetetrahydrofolate => 7,8-Dihydrofolate + DTMP  (cytosol)
   Genes: WP_046232587.1

55. DTMP kinase, EC 2.7.4.9
   ATP + DTMP <=> ADP + DTDP  (cytosol)
   Genes: WP_046232791.1 or WP_046234501.1

56. Nucleoside-diphosphate kinase (ATP:dTDP), EC 2.7.4.6
   ATP + DTDP <=> ADP + DTTP  (cytosol)
   Genes: WP_046232039.1 or WP_046233306.1

57. Nucleoside triphosphate pyrophosphorylase (dttp), EC 3.6.1.19
   DTTP + H2O => DTMP + H+ + Diphosphate  (cytosol)
   Genes: WP_046234422.1

58. 5'-nucleotidase (dTMP), EC 3.1.3.89
   DTMP + H2O => Phosphate + Thymidine  (cytosol)
   Genes: WP_046229697.1 or WP_046230269.1 or WP_082110813.1

59. Thymidine kinase (ATP:thymidine), EC 2.7.1.21
   ATP + Thymidine => ADP + DTMP + H+  (cytosol)
   Genes: WP_046229661.1 or WP_046232791.1

60. Uridylate kinase (dUMP), EC 2.7.4.9
   ATP + DUMP <=> ADP + DUDP  (cytosol)
   Genes: WP_046230744.1 or WP_046232122.1 or WP_046233617.1 or WP_046234501.1

61. Nucleoside-diphosphate kinase (ATP:dUDP), EC 2.7.4.6
   ATP + DUDP <=> ADP + DUTP  (cytosol)
   Genes: WP_046232039.1 or WP_046233306.1

62. DUTP diphosphatase, EC 3.6.1.23
   DUTP + H2O => DUMP + H+ + Diphosphate  (cytosol)
   Genes: WP_046230763.1

63. Nucleoside triphosphate pyrophosphorylase (ctp), EC 3.6.1.8
   CTP + H2O => CMP + H+ + Diphosphate  (cytosol)
   Genes: WP_046231544.1 or WP_046234422.1

64. Ribonucleoside triphosphate reductase  CTP, EC 1.17.4.2
   CTP + Reduced thioredoxin => DCTP + H2O + Oxidized thioredoxin  (cytosol)
   Genes: WP_046228574.1 or WP_046233428.1

65. Diguanylate cyclase
   2 GTP => 2 Diphosphate + Cyclic diguanosine monophosphate  (cytosol)
   Genes: WP_046229679.1 or WP_046229798.1 or WP_046231043.1 or WP_046231201.1 or WP_046231692.1 or WP_046232210.1 or WP_046232367.1 or WP_046234329.1 or WP_052736965.1 or WP_082110630.1 or WP_082110670.1 or WP_082110685.1 or WP_082110748.1

66. GTP diphosphohydrolase, EC 3.6.1.5
   GTP + 2 H2O => GMP + 2 H+ + 2 Phosphate  (cytosol)
   Genes: WP_046228703.1

67. GTP amine hydrolysis (spontaneous)
   GTP + H+ + H2O => Ammonium + XTP  (cytosol)
   Genes: none (spontaneous)

68. Nucleoside triphosphate pyrophosphorylase (xtp), EC 3.6.1.66
   H2O + XTP => H+ + Diphosphate + Xanthosine 5'-phosphate  (cytosol)
   Genes: WP_046229460.1

69. Linear diguanylate phosphodiesterase
   H2O + 5-Phosphoguanylyl(3->5)guanosine => 2 GMP + H+  (cytosol)

70. Nucleoside-diphosphate kinase (ATP:GDP), EC 2.7.4.6
   ATP + GDP <=> ADP + GTP  (cytosol)
   Genes: WP_046232039.1 or WP_046233306.1

71. Nucleoside-diphosphate kinase (ATP:UDP), EC 2.7.4.6
   ATP + UDP <=> ADP + UTP  (cytosol)
   Genes: WP_046232039.1 or WP_046233306.1

72. Nucleoside triphosphate pyrophosphorylase (utp), EC 3.6.1.8
   H2O + UTP => H+ + Diphosphate + UMP  (cytosol)
   Genes: WP_046234422.1

73. Ribonucleoside triphosphate reductase  UTP, EC 1.17.4.2
   Reduced thioredoxin + UTP => DUTP + H2O + Oxidized thioredoxin  (cytosol)
   Genes: WP_046228574.1 or WP_046233428.1

74. Nicotinate-nucleotide adenylyltransferase, EC 2.7.7.18
   ATP + H+ + Nicotinate D-ribonucleotide <=> Deamino-NAD+ + Diphosphate  (cytosol)
   Genes: WP_046229656.1

75. 5'-nucleotidase (CMP), EC 3.1.3.91
   CMP + H2O => Cytidine + Phosphate  (cytosol)
   Genes: WP_046229550.1 or WP_082110813.1

76. Cytidine deaminase, EC 3.5.4.5
   Cytidine + H+ + H2O => Ammonium + Uridine  (cytosol)
   Genes: WP_046229911.1

77. 5'-nucleotidase (AMP), EC 3.1.3.5
   AMP + H2O => Adenosine + Phosphate  (cytosol)
   Genes: WP_046229550.1 or WP_082110813.1

78. Adenosine deaminase, EC 3.5.4.4
   Adenosine + H+ + H2O => Inosine + Ammonium  (cytosol)
   Genes: WP_046233261.1

79. Nucleoside-triphosphatase (GTP), EC 3.6.5.6
   GTP + H2O => GDP + H+ + Phosphate  (cytosol)
   Genes: WP_046230831.1

80. Nucleoside triphosphate pyrophosphorylase (gtp), EC 3.6.1.8
   GTP + H2O => GMP + H+ + Diphosphate  (cytosol)
   Genes: WP_046231544.1 or WP_046234422.1

81. Nucleoside triphosphate pyrophosphorylase (atp), EC 3.6.1.8
   ATP + H2O => AMP + H+ + Diphosphate  (cytosol)
   Genes: WP_046234422.1

82. Nucleoside triphosphate tripolyhydrolase
   GTP + H2O => Guanosine + Inorganic triphosphate  (cytosol)
   Genes: WP_046231260.1

83. Ribonucleoside-diphosphate reductase (ADP), EC 1.17.4.1
   ADP + Reduced thioredoxin => DADP + H2O + Oxidized thioredoxin  (cytosol)
   Genes: WP_046229249.1

84. Deoxyadenylate kinase, EC 2.7.4.3
   ATP + DAMP <=> ADP + DADP  (cytosol)
   Genes: WP_046234245.1 or WP_082110880.1

85. Nucleoside-diphosphate kinase (ATP:dADP), EC 2.7.4.6
   ATP + DADP <=> ADP + DATP  (cytosol)
   Genes: WP_046232039.1 or WP_046233306.1

86. DATP amine hydrolysis (spontaneous)
   DATP + H+ + H2O => DITP + Ammonium  (cytosol)
   Genes: none (spontaneous)

87. Nucleoside triphosphate pyrophosphorylase (ditp), EC 3.6.1.66
   DITP + H2O => DIMP + H+ + Diphosphate  (cytosol)
   Genes: WP_046229460.1 or WP_046234422.1

88. 5'-nucleotidase (dIMP)
   DIMP + H2O => Deoxyinosine + Phosphate  (cytosol)
   Genes: WP_046230269.1

89. Nucleoside triphosphate pyrophosphorylase (datp), EC 3.6.1.19
   DATP + H2O => DAMP + H+ + Diphosphate  (cytosol)
   Genes: WP_046234422.1

90. 5'-nucleotidase (dAMP), EC 3.1.3.89
   DAMP + H2O => Deoxyadenosine + Phosphate  (cytosol)
   Genes: WP_046230269.1 or WP_082110813.1

91. Deoxyadenosine deaminase, EC 3.5.4.4
   Deoxyadenosine + H+ + H2O => Deoxyinosine + Ammonium  (cytosol)
   Genes: WP_046233261.1

92. Ribonucleoside-diphosphate reductase (GDP), EC 1.17.4.1
   GDP + Reduced thioredoxin => DGDP + H2O + Oxidized thioredoxin  (cytosol)
   Genes: WP_046229249.1

93. Deoxyguanylate kinase (dGMP:ATP), EC 2.7.4.8
   ATP + DGMP <=> ADP + DGDP  (cytosol)
   Genes: WP_046229588.1 or WP_046230594.1 or WP_082110770.1

94. Nucleoside-diphosphate kinase (ATP:dGDP), EC 2.7.4.6
   ATP + DGDP <=> ADP + DGTP  (cytosol)
   Genes: WP_046232039.1 or WP_046233306.1

95. Nucleoside triphosphate pyrophosphorylase (dgtp), EC 3.6.1.19
   DGTP + H2O => DGMP + H+ + Diphosphate  (cytosol)
   Genes: WP_046231544.1 or WP_046234422.1

96. 5'-nucleotidase (dGMP), EC 3.1.3.89
   DGMP + H2O => Deoxyguanosine + Phosphate  (cytosol)
   Genes: WP_046230269.1 or WP_082110813.1

97. Nucleoside triphosphate tripolyhydrolase, EC 3.1.5.1
   DGTP + H2O => Deoxyguanosine + Inorganic triphosphate  (cytosol)
   Genes: WP_046231260.1

98. Ribonucleoside-diphosphate reductase (UDP), EC 1.17.4.1
   Reduced thioredoxin + UDP => DUDP + H2O + Oxidized thioredoxin  (cytosol)
   Genes: WP_046229249.1

99. Ribonucleoside triphosphate reductase  ATP, EC 1.17.4.2
   ATP + Reduced thioredoxin => DATP + H2O + Oxidized thioredoxin  (cytosol)
   Genes: WP_046228574.1 or WP_046233428.1

100. Ribonucleoside triphosphate reductase  GTP, EC 1.17.4.2
   GTP + Reduced thioredoxin => DGTP + H2O + Oxidized thioredoxin  (cytosol)
   Genes: WP_046228574.1 or WP_046233428.1

Genes: WP_082110813.1, WP_046233261.1, WP_046230984.1, WP_046234063.1, WP_046234245.1, WP_046229588.1, WP_052737022.1, WP_046229448.1, WP_046230853.1, WP_046229911.1, WP_046232122.1, WP_082110880.1, WP_046230594.1, WP_082110770.1, WP_046229679.1, WP_046229798.1, WP_046231043.1, WP_046231201.1, WP_046231692.1, WP_046232210.1, WP_046232367.1, WP_046234329.1, WP_052736965.1, WP_082110630.1, WP_082110670.1, WP_082110685.1, WP_082110748.1, WP_046232791.1, WP_046234501.1, WP_046229661.1, WP_046233743.1, WP_046230763.1, WP_046228703.1, WP_046232611.1, WP_046234433.1, WP_046233164.1, WP_052737179.1, WP_074904629.1, WP_082110978.1, WP_082110979.1, WP_046229273.1, WP_046231397.1, WP_046234067.1, WP_046232039.1, WP_046233306.1, WP_046229656.1, WP_046229697.1, WP_046230269.1, WP_046229550.1, WP_046230831.1, WP_046231544.1, WP_046234422.1, WP_046229460.1, WP_046231260.1, WP_052736900.1, WP_046231978.1, WP_046233744.1, WP_046234373.1, WP_046229249.1, WP_046228574.1, WP_046233428.1, WP_046232587.1, WP_046230744.1, WP_046233617.1, WP_046230437.1, WP_046231319.1, WP_046229686.1